Tetrahydrofolate biosynthesis in Paecilomyces variotii No. 5

Class: Cofactor biosynthesis. Proteins placed by automatic annotation (unreviewed entries).

Sub-pathway: 4-aminobenzoate from chorismate
Step 1 of 2: aminodeoxychorismate synthase (EC 2.6.1.85). Genes: PVAR5_0073 (V5FPJ6)
  chorismate + L-glutamine = 4-amino-4-deoxychorismate + L-glutamate [RHEA:11672]

Sub-pathway: 7,8-dihydrofolate from 2-amino-4-hydroxy-6-hydroxymethyl-7,8-dihydropteridine diphosphate and 4-aminobenzoate
Step 1 of 2: dihydropteroate synthase (EC 2.5.1.15); 2-amino-4-hydroxy-6-hydroxymethyldihydropteridine diphosphokinase (EC 2.7.6.3); dihydroneopterin aldolase (EC 4.1.2.25). Genes: PVAR5_4613 (V5I0H1)
  (7,8-dihydropterin-6-yl)methyl diphosphate + 4-aminobenzoate = 7,8-dihydropteroate + diphosphate [RHEA:19949]
  6-hydroxymethyl-7,8-dihydropterin + ATP = (7,8-dihydropterin-6-yl)methyl diphosphate + AMP + H(+) [RHEA:11412]
  7,8-dihydroneopterin = 6-hydroxymethyl-7,8-dihydropterin + glycolaldehyde [RHEA:10540]

Not placed at a step:
Other members. Genes: PVAR5_1667 (V5FWS3)
